# Mycolic acid biosynthesis - Marinomonas pontica
KEGG pathway mpon00074
Organism: Marinomonas pontica (Prokaryotes > Bacteria > other Gammaproteobacteria > Marinomonas)
Genes are placed on KEGG's reference pathway by orthology. The organism may not use every step.
Only part of this genome's gene assignments is listed here.
Class: Metabolism > Lipid metabolism

## Reactions
  Malonyl-CoA + Acyl-carrier protein => Malonyl-[acyl-carrier protein]. Malonyl-CoA + Acyl-carrier protein <=> CoA + Malonyl-[acyl-carrier protein] (R01626, EC 2.3.1.39). Catalysed by [acyl-carrier-protein] S-malonyltransferase: fabD (MACH16_14860).
  Apo-[acyl-carrier protein] => Acyl-carrier protein. CoA + Apo-[acyl-carrier protein] <=> Adenosine 3',5'-bisphosphate + Acyl-carrier protein (R01625, EC 2.7.8.7). Catalysed by holo-[acyl-carrier protein] synthase: acpS (MACH16_08430).
